IMP biosynthesis via salvage pathway in Mycolicibacterium arabiense

Class: Purine metabolism. Proteins placed by automatic annotation (unreviewed entries).

Sub-pathway: IMP from hypoxanthine
Step 1 of 1: hypoxanthine phosphoribosyltransferase (EC 2.4.2.8). Genes: hpt (MARA_46880, A0A7I7S451)
  IMP + diphosphate = hypoxanthine + 5-phospho-alpha-D-ribose 1-diphosphate [RHEA:17973]
  GMP + diphosphate = guanine + 5-phospho-alpha-D-ribose 1-diphosphate [RHEA:25424]
